A KEGG organism pathway
Organism: Methylacidiphilum kamchatkense (Prokaryotes > Bacteria > Verrucomicrobiota > Methylacidiphilum)
The steps and any description are KEGG's general ones. This genome's genes are matched to them by orthology.

Interactions and regulation (reference wiring, genes placed by orthology):
- Key: -> activation, -| inhibition, => induced expression, =| repressed expression, --- binding, -+- dissociation, ..> indirect effect, -/- lost interaction, ... state change.
- kam1_1911 [acrA]/kam1_543 [acrA] --- acrB group (acrB, kam1_1411 [acrB], kam1_1722 [acrB], kam1_544 [acrB])
- the complex of kam1_1911 [acrA]/kam1_543 [acrA] + acrB group --- tolC1/kam1_1520 [tolC]/kam1_1691 [tolC]
- kam1_190 [lpxA]/kam1_1923 [lpxA] -> KDO2-lipid A

Genes:
- kam1_1582: N-acetylmuramoyl-L-alanine amidase [K01448; EC 3.5.1.28]
- kam1_219: N-acetylmuramoyl-L-alanine amidase [K01448; EC 3.5.1.28]
- kam1_1374: Do/DeqQ family serine protease [K04771; EC 3.4.21.107]
- degQ (kam1_1734): serine protease Do [K04771; EC 3.4.21.107]
- kam1_1911: RND family efflux transporter MFP subunit [K03585]
- kam1_543: RND family efflux transporter MFP subunit [K03585]
- kam1_1411: CzcA family heavy metal efflux pump/hydrophobe/amphiphile efflux-1 (HAE1) family protein [K18138]
- kam1_1722: multidrug efflux pump subunit AcrB [K18138]
- acrB (kam1_1912): multidrug efflux pump subunit AcrB [K18138]
- kam1_544: multidrug efflux pump subunit AcrB [K18138]
- tolC1 (kam1_1414): outer membrane protein [K12340]
- kam1_1520: outer membrane protein [K12340]
- kam1_1691: outer membrane protein TolC [K12340]
- kam1_190: acyl-[acyl-carrier-protein]--UDP-N-acetylglucosamine O-acyltransferase [K00677; EC 2.3.1.129]
- kam1_1923: acyl-[acyl-carrier-protein]--UDP-N-acetylglucosamine O-acyltransferase [K00677; EC 2.3.1.129]

Name of this pathway: Cationic antimicrobial peptide (CAMP) resistance - Methylacidiphilum kamchatkense
KEGG pathway mkc01503
Class: Human Diseases > Drug resistance: antimicrobial
